Lysine degradation in Pseudomonas entomophila L48
Subsystem of KBase model GCF_000026105.1, a genome-scale metabolic model of Pseudomonas entomophila L48. It holds 9 reactions and 11 genes.
The model file names no subsystems; reactions are grouped by the subsystem or pathway that their identifiers have in BiGG, VMH, KEGG or MetaCyc, so a group may be only a fragment of its pathway.

reaction | equation | compartment | EC | gene rule | PMID
L-lysine carboxy-lyase (cadaverine-forming) | L-Lysine + H+ => CO2 + Cadaverine | cytosol | 4.1.1.18 | PSEEN_RS16455 | -
glutarate-semialdehyde:NAD+ oxidoreductase | H2O + NAD + 5-Oxopentanoate => NADH + 2 H+ + Glutarate | cytosol | 1.2.1.20 | gabD | -
6-Amino-2-oxohexanoate cyclation | 2-Oxo-6-aminocaproate => H2O + H+ + delta1-Piperideine-2-carboxylate | cytosol | - | - | -
L-Pipecolate:NADP+ 2-oxidoreductase | NADP + L-Pipecolate <=> NADPH + 2 H+ + delta1-Piperideine-2-carboxylate | cytosol | 1.5.1.1, 1.5.1.21 | PSEEN_RS12375 | -
L-Pipecolate:NAD+ 2-oxidoreductase | NAD + L-Pipecolate <=> NADH + 2 H+ + delta1-Piperideine-2-carboxylate | cytosol | 1.5.1.1, 1.5.1.21 | PSEEN_RS12375 | -
L-Pipecolate:oxygen 1,6-oxidoreductase | O2 + L-Pipecolate => H2O2 + H+ + delta1-Piperideine-6-L-carboxylate | cytosol | 1.5.3.7 | amaA | -
Butanoyl-CoA:(acceptor) 2,3-oxidoreductase | NADH + H+ + Crotonyl-CoA => NAD + Butyryl-CoA | cytosol | 1.3.1.44, 1.3.8.1 | PSEEN_RS22005 or (PSEEN_RS07415 and PSEEN_RS08970 and PSEEN_RS13370 and PSEEN_RS16400) | -
L-Lysine:oxygen 2-oxidoreductase (decarboxylating) | O2 + L-Lysine => H2O + CO2 + 5-Aminopentanamide | cytosol | 1.13.12.2 | PSEEN_RS01850 | -
5-Aminopentanamide amidohydrolase | H2O + 5-Aminopentanamide => NH3 + 5-Aminopentanoate | cytosol | 3.5.1.30 | PSEEN_RS01845 | -